A KEGG organism pathway
Organism: Bradyrhizobium quebecense (Prokaryotes > Bacteria > Alphaproteobacteria > Bradyrhizobium)
Derived from the reference map by orthology, which does not show that the pathway is active here.

## Reactions
  Geranoyl-CoA => 3-(4-Methylpent-3-en-1-yl)pent-2-enedioyl-CoA. ATP + Geranoyl-CoA + HCO3- <=> ADP + Orthophosphate + 3-(4-Methylpent-3-en-1-yl)pent-2-enedioyl-CoA (R03494, EC 6.4.1.5). Catalysed by geranyl-CoA carboxylase alpha subunit: J4P68_0017025; geranyl-CoA carboxylase beta subunit: J4P68_0017030.
  3-Hydroxy-3-(4-methylpent-3-en-1-yl)glutaryl-CoA => 7-Methyl-3-oxo-6-octenoyl-CoA. 3-Hydroxy-3-(4-methylpent-3-en-1-yl)glutaryl-CoA <=> 7-Methyl-3-oxo-6-octenoyl-CoA + Acetate (R08090, EC 4.1.3.4). Catalysed by hydroxymethylglutaryl-CoA lyase: J4P68_0019610, J4P68_0038590.
  7-Methyl-3-oxo-6-octenoyl-CoA => 5-Methylhex-4-enoyl-CoA. 7-Methyl-3-oxo-6-octenoyl-CoA + CoA <=> 5-Methylhex-4-enoyl-CoA + Acetyl-CoA (R08091, EC 2.3.1.16). Catalysed by acetyl-CoA acyltransferase: J4P68_0011040, J4P68_0022325, J4P68_0026905.
  (2E)-5-Methylhexa-2,4-dienoyl-CoA => 3-Hydroxy-5-methylhex-4-enoyl-CoA. (2E)-5-Methylhexa-2,4-dienoyl-CoA + H2O <=> 3-Hydroxy-5-methylhex-4-enoyl-CoA (R08093, EC 4.2.1.17). Catalysed by enoyl-CoA hydratase: J4P68_0032375; 3-hydroxyacyl-CoA dehydrogenase / enoyl-CoA hydratase / 3-hydroxybutyryl-CoA epimerase: J4P68_0022985, J4P68_0028865.
  3-Hydroxy-5-methylhex-4-enoyl-CoA => 5-Methyl-3-oxo-4-hexenoyl-CoA. 3-Hydroxy-5-methylhex-4-enoyl-CoA + NAD+ <=> 5-Methyl-3-oxo-4-hexenoyl-CoA + NADH + H+ (R08094, EC 1.1.1.35). Catalysed by 3-hydroxyacyl-CoA dehydrogenase / enoyl-CoA hydratase / 3-hydroxybutyryl-CoA epimerase: J4P68_0022985, J4P68_0028865.
  5-Methyl-3-oxo-4-hexenoyl-CoA => 3-Methylcrotonyl-CoA. 5-Methyl-3-oxo-4-hexenoyl-CoA + CoA <=> 3-Methylcrotonyl-CoA + Acetyl-CoA (R08095, EC 2.3.1.16). Catalysed by acetyl-CoA acyltransferase: J4P68_0011040, J4P68_0022325, J4P68_0026905.
  cis-2-Methyl-5-isopropylhexa-2,5-dienoyl-CoA => 3-Hydroxy-2,6-dimethyl-5-methylene-heptanoyl-CoA. cis-2-Methyl-5-isopropylhexa-2,5-dienoyl-CoA + H2O <=> 3-Hydroxy-2,6-dimethyl-5-methylene-heptanoyl-CoA (R06411, EC 4.2.1.17). Catalysed by enoyl-CoA hydratase: J4P68_0032375; 3-hydroxyacyl-CoA dehydrogenase / enoyl-CoA hydratase / 3-hydroxybutyryl-CoA epimerase: J4P68_0022985, J4P68_0028865.
  trans-2-Methyl-5-isopropylhexa-2,5-dienoyl-CoA => 3-Hydroxy-2,6-dimethyl-5-methylene-heptanoyl-CoA. trans-2-Methyl-5-isopropylhexa-2,5-dienoyl-CoA + H2O <=> 3-Hydroxy-2,6-dimethyl-5-methylene-heptanoyl-CoA (R06412, EC 4.2.1.17). Catalysed by enoyl-CoA hydratase: J4P68_0032375; 3-hydroxyacyl-CoA dehydrogenase / enoyl-CoA hydratase / 3-hydroxybutyryl-CoA epimerase: J4P68_0022985, J4P68_0028865.
  Links (R)-(+)-Citronellal and Citronellate. (R)-(+)-Citronellal + NAD+ + H2O <=> Citronellate + NADH + H+ (R08087, EC 1.2.1.-). Catalysed by citronellol/citronellal dehydrogenase: J4P68_0019005, J4P68_0034665.
  Citronellyl-CoA => Geranoyl-CoA. Citronellyl-CoA + Acceptor <=> Geranoyl-CoA + Reduced acceptor (R08089, EC 1.3.99.-). Catalysed by citronellyl-CoA dehydrogenase: J4P68_0017065.
  Links (S)-(-)-Citronellal and Citronellate. (S)-(-)-Citronellal + NAD+ + H2O <=> Citronellate + NADH + H+ (R08096, EC 1.2.1.-). Catalysed by citronellol/citronellal dehydrogenase: J4P68_0019005, J4P68_0034665.
  Links beta-Citronellol and (R)-(+)-Citronellal. beta-Citronellol + NAD+ <=> (R)-(+)-Citronellal + NADH + H+ (R10125, EC 1.1.1.-). Catalysed by citronellol/citronellal dehydrogenase: J4P68_0019005, J4P68_0034665.
  Links (-)-Citronellol and (S)-(-)-Citronellal. (-)-Citronellol + NAD+ <=> (S)-(-)-Citronellal + NADH + H+ (R10126, EC 1.1.1.-). Catalysed by citronellol/citronellal dehydrogenase: J4P68_0019005, J4P68_0034665.

This pathway is Pinene, camphor and geraniol degradation - Bradyrhizobium quebecense.
KEGG pathway bqb00907
Class: Metabolism > Metabolism of terpenoids and polyketides
